Organism: Gluconacetobacter aggeris. Proteins placed by automatic annotation (unreviewed entries).

Member: trehalose-phosphatase (EC 3.1.3.12). Genes: otsB (HLH36_12160, A0A7W4IUD9)
  alpha,alpha-trehalose 6-phosphate + H2O = alpha,alpha-trehalose + phosphate [RHEA:23420]
Other members. Genes: treZ (HLH36_00305, A0A7W4NUP7)

Pathway: trehalose biosynthesis (glycan biosynthesis) in Gluconacetobacter aggeris.
